Organism: Slackia isoflavoniconvertens. Proteins placed by automatic annotation (unreviewed entries).

Sub-pathway: D-ribose 5-phosphate from beta-D-ribopyranose
Step 2 of 2: ribokinase (EC 2.7.1.15). Genes: rbsK (DMP05_06310, A0A3N0IBY0)
  D-ribose + ATP = D-ribose 5-phosphate + ADP + H(+) [RHEA:13697]

Pathway: D-ribose degradation (carbohydrate metabolism) in Slackia isoflavoniconvertens.
